MapMan bin: DNA damage response > DNA-protein crosslink (DPC) repair > protein component peptidase (WSS1a)
Species: Glycine max
Database: MapMan bin assignment (PLAZA 5.0)
Identifier: 14.10.2
Parent bin: DNA damage response > DNA-protein crosslink (DPC) repair

Genes assigned to this bin (1):
- LOC100795976 (DNA-dependent metalloprotease WSS1)
